CDP-diacylglycerol biosynthesis in Peptacetobacter hominis

Class: Phospholipid metabolism. Proteins placed by automatic annotation (unreviewed entries).

Sub-pathway: CDP-diacylglycerol from sn-glycerol 3-phosphate
Step 3 of 3: phosphatidate cytidylyltransferase (EC 2.7.7.41). Genes: EXD82_03995 (A0A544QWE7)
  a 1,2-diacyl-sn-glycero-3-phosphate + CTP + H(+) = a CDP-1,2-diacyl-sn-glycerol + diphosphate [RHEA:16229]
